A KEGG organism pathway
Organism: Oenococcus sicerae (Prokaryotes > Bacteria > Bacilli > Oenococcus)
Derived from the reference map by orthology, which does not show that the pathway is active here.
Only part of this genome's gene assignments is listed here.

## Reactions
- D-Fructose 6-phosphate <=> D-Mannose 6-phosphate. D-Mannose 6-phosphate <=> D-Fructose 6-phosphate (R00772, EC 5.3.1.8). Catalysed by mannose-6-phosphate isomerase: manA (DLJ48_04395).
- D-Fructose => D-Fructose 6-phosphate. ATP + D-Fructose <=> ADP + D-Fructose 6-phosphate (R00760, EC 2.7.1.4). Catalysed by fructokinase: DLJ48_02870, DLJ48_08375.
- D-Mannose => D-Mannose 6-phosphate. Protein N(pi)-phospho-L-histidine + D-Mannose <=> Protein histidine + D-Mannose 6-phosphate (R02630, EC 2.7.1.191). Catalysed by mannose PTS system EIIAB component: manX (DLJ48_05090).

The pathway described above: Fructose and mannose metabolism - Oenococcus sicerae
KEGG pathway osi00051
Class: Metabolism > Carbohydrate metabolism
